GMP biosynthesis via salvage pathway in Bradyrhizobium oligotrophicum S58

Class: Purine metabolism. Proteins placed by automatic annotation (unreviewed entries).

Sub-pathway: GMP from guanine
Step 1 of 1: hypoxanthine phosphoribosyltransferase (EC 2.4.2.8); xanthine phosphoribosyltransferase (EC 2.4.2.22). Genes: gpt (S58_47080, M4ZA20)
  IMP + diphosphate = hypoxanthine + 5-phospho-alpha-D-ribose 1-diphosphate [RHEA:17973]
  GMP + diphosphate = guanine + 5-phospho-alpha-D-ribose 1-diphosphate [RHEA:25424]
  XMP + diphosphate = xanthine + 5-phospho-alpha-D-ribose 1-diphosphate [RHEA:10800]
